# Selenocompound metabolism - Boudabousia tangfeifanii
KEGG pathway avu00450
Organism: Boudabousia tangfeifanii (Prokaryotes > Bacteria > Actinomycetota > Boudabousia)
Genes are placed on KEGG's reference pathway by orthology. The organism may not use every step.
Class: Metabolism > Metabolism of other amino acids

Reactions:
  L-Selenocysteine => L-Alanine + Hydrogen selenide. L-Selenocysteine + Reduced acceptor <=> Hydrogen selenide + L-Alanine + Acceptor (R03599, EC 4.4.1.16). Catalysed by cysteine desulfurase / selenocysteine lyase: BK816_05450.
  L-Selenocystathionine => Selenohomocysteine. L-Selenocystathionine + H2O <=> Selenohomocysteine + Ammonia + Pyruvate (R04941, EC 4.4.1.13). Catalysed by cysteine-S-conjugate beta-lyase: BK816_01710; cysteine-S-conjugate beta-lyase: BK816_03160.
  Selenohomocysteine => L-Selenomethionine. Selenohomocysteine + 5-Methyltetrahydropteroyltri-L-glutamate <=> L-Selenomethionine + Tetrahydropteroyltri-L-glutamate (R09365, EC 2.1.1.14). Catalysed by 5-methyltetrahydropteroyltriglutamate--homocysteine methyltransferase: BK816_06520.
  L-Selenomethionine => Selenomethionyl-tRNA(Met). ATP + L-Selenomethionine + tRNA(Met) <=> AMP + Diphosphate + Selenomethionyl-tRNA(Met) (R04773, EC 6.1.1.10). Catalysed by methionyl-tRNA synthetase: BK816_06775.
  Selenite => Hydrogen selenide. Hydrogen selenide + 3 NADP+ + 3 H2O <=> Selenite + 3 NADPH + 5 H+ (R03596, EC 1.8.1.9). Catalysed by thioredoxin reductase (NADPH): BK816_08945.
  Methylselenic acid => Methaneselenol. 2 NADPH + 2 H+ + Methylselenic acid <=> 2 NADP+ + 2 H2O + Methaneselenol (R09372, EC 1.8.1.9). Catalysed by thioredoxin reductase (NADPH): BK816_08945.
